Coenzyme A biosynthesis in Borrelia recurrentis A1

Class: Cofactor biosynthesis. Proteins placed by automatic annotation (unreviewed entries).

Sub-pathway: CoA from (R)-pantothenate
Step 1 of 5: pantothenate kinase (EC 2.7.1.33). Genes: coaX (BRE_529, B5RPM7)
  (R)-pantothenate + ATP = (R)-4'-phosphopantothenate + ADP + H(+) [RHEA:16373]
Step 3 of 5: phosphopantothenoylcysteine decarboxylase (EC 4.1.1.36); phosphopantothenate--cysteine ligase (CTP) (EC 6.3.2.5). Genes: dfp (BRE_823, B5RQF0)
  N-[(R)-4-phosphopantothenoyl]-L-cysteine + H(+) = (R)-4'-phosphopantetheine + CO2 [RHEA:16793]
  (R)-4'-phosphopantothenate + L-cysteine + CTP = N-[(R)-4-phosphopantothenoyl]-L-cysteine + CMP + diphosphate + H(+) [RHEA:19397]
Step 5 of 5: dephospho-CoA kinase (EC 2.7.1.24). Genes: coaE (BRE_552, B5RPP7)
  3'-dephospho-CoA + ATP = ADP + CoA + H(+) [RHEA:18245]
